Guanine degradation in Nitrospirillum iridis

Class: Purine metabolism. Proteins placed by automatic annotation (unreviewed entries).

Sub-pathway: xanthine from guanine
Step 1 of 1: guanine deaminase (EC 3.5.4.3). Genes: FHS74_003362 (A0A7X0EFS1)
  guanine + H2O + H(+) = xanthine + NH4(+) [RHEA:14665]
